A KEGG organism pathway
Organism: Populus nigra (Lombardy poplar) (Eukaryotes > Plants > Eudicots > Willow family)
The steps and any description are KEGG's general ones. This genome's genes are matched to them by orthology.

Reaction sequence 1
1. Palmitoyl-CoA => 3-Dehydrosphinganine. Palmitoyl-CoA + L-Serine <=> 3-Dehydrosphinganine + CoA + CO2 (R01281, EC 2.3.1.50). Catalysed by serine palmitoyltransferase: 133675494, 133676197, 133678588, 133678639.
2. 3-Dehydrosphinganine => Sphinganine. Sphinganine + NADP+ <=> 3-Dehydrosphinganine + NADPH + H+ (R02978, EC 1.1.1.102). Catalysed by 3-dehydrosphinganine reductase: 133697709.
3. Sphinganine => Dihydroceramide. Acyl-CoA + Sphinganine <=> CoA + Dihydroceramide (R06517, EC 2.3.1.291, 2.3.1.297). Catalysed by very-long-chain ceramide synthase: 133675525, 133695745, 133705848; ceramide synthase: 133679385, 133699909.
4. Dihydroceramide => N-Acylsphingosine. Dihydroceramide + 2 Ferrocytochrome b5 + Oxygen + 2 H+ <=> N-Acylsphingosine + 2 Ferricytochrome b5 + 2 H2O (R06519, EC 1.14.19.17). Catalysed by sphingolipid 4-desaturase/C4-monooxygenase: 133703921.
5. N-Acylsphingosine => Sphingosine. N-Acylsphingosine + H2O <=> Fatty acid + Sphingosine (R01494, EC 3.5.1.23). Catalysed by neutral ceramidase: 133677629, 133680489, 133705418.

Reaction sequence 2
1. Sphingosine => Sphingosine 1-phosphate. Sphingosine + ATP <=> Sphingosine 1-phosphate + ADP (R01926, EC 2.7.1.91). Catalysed by sphingosine kinase: 133702630.
2. Sphingosine 1-phosphate => Ethanolamine phosphate. Sphingosine 1-phosphate <=> Ethanolamine phosphate + Hexadecenal (R06516, EC 4.1.2.27). Catalysed by sphinganine-1-phosphate aldolase: 133702124.

Further reactions
  Dihydroceramide => Sphinganine. Dihydroceramide + H2O <=> Fatty acid + Sphinganine (R06518, EC 3.5.1.23). Catalysed by neutral ceramidase: 133677629, 133680489, 133705418.
  Sphinganine => Sphinganine 1-phosphate. ATP + Sphinganine <=> ADP + Sphinganine 1-phosphate (R02976, EC 2.7.1.91). Catalysed by sphingosine kinase: 133702630.
  Sphinganine 1-phosphate => Ethanolamine phosphate. Sphinganine 1-phosphate <=> Ethanolamine phosphate + Hexadecanal (R02464, EC 4.1.2.27). Catalysed by sphinganine-1-phosphate aldolase: 133702124.
  Sphinganine => Phytosphingosine. Sphinganine + 2 Ferrocytochrome b5 + Oxygen + 2 H+ <=> Phytosphingosine + 2 Ferricytochrome b5 + H2O (R06525, EC 1.14.18.5). Catalysed by sphinganine C4-monooxygenase: 133692314, 133694519.
  Phytoceramide => Phytosphingosine. Phytoceramide + H2O <=> Fatty acid + Phytosphingosine (R06528, EC 3.5.1.23). Catalysed by neutral ceramidase: 133677629, 133680489, 133705418.
  Dihydroceramide => Phytoceramide. Dihydroceramide + 2 Ferrocytochrome b5 + Oxygen + 2 H+ <=> Phytoceramide + 2 Ferricytochrome b5 + H2O (R06526, EC 1.14.18.5). Catalysed by sphinganine C4-monooxygenase: 133692314, 133694519.
  N-Acylsphingosine => Ceramide 1-phosphate. ATP + N-Acylsphingosine <=> ADP + Ceramide 1-phosphate (R01495, EC 2.7.1.138). Catalysed by ceramide kinase: 133699907.
  Digalactosylceramide => Galactosylceramide. Digalactosylceramide + H2O <=> Galactosylceramide + D-Galactose (R04019, EC 3.2.1.22). Catalysed by alpha-galactosidase: 133668553, 133674363, 133697174, 133698047, 133698921.
  Sphingosine => N-Acylsphingosine. Acyl-CoA + Sphingosine <=> CoA + N-Acylsphingosine (R01496, EC 2.3.1.291, 2.3.1.297). Catalysed by very-long-chain ceramide synthase: 133675525, 133695745, 133705848; ceramide synthase: 133679385, 133699909.
  Glucosylceramide => N-Acylsphingosine. Glucosylceramide + H2O <=> D-Glucose + N-Acylsphingosine (R01498, EC 3.2.1.45). Catalysed by non-lysosomal glucosylceramidase: 133668558, 133698402, 133701836, 133702357.
  Lactosylceramide => Glucosylceramide. Lactosylceramide + H2O <=> Glucosylceramide + D-Galactose (R03355, EC 3.2.1.23). Catalysed by beta-galactosidase: 133681132, 133701458; beta-galactosidase: 133700491.
  Gangliotriaosylceramide-II3 sulfate => Lactosylceramide sulfate. Gangliotriaosylceramide-II3 sulfate + H2O <=> Lactosylceramide sulfate + N-Acetyl-D-galactosamine (R12963, EC 3.2.1.52). Catalysed by hexosaminidase: 133667834, 133696726, 133704778, 133705172, 133706386.
  Globoside => alpha-D-Galactosyl-(1->4)-beta-D-galactosyl-(1->4)-beta-D-glucosyl-(1<->1)-ceramide. alpha-D-Galactosyl-(1->4)-beta-D-galactosyl-(1->4)-beta-D-glucosyl-(1<->1)-ceramide + N-Acetyl-D-galactosamine <=> Globoside + H2O (R04184, EC 3.2.1.52). Catalysed by hexosaminidase: 133667834, 133696726, 133704778, 133705172, 133706386.
  alpha-D-Galactosyl-(1->4)-beta-D-galactosyl-(1->4)-beta-D-glucosyl-(1<->1)-ceramide => Lactosylceramide. alpha-D-Galactosyl-(1->4)-beta-D-galactosyl-(1->4)-beta-D-glucosyl-(1<->1)-ceramide + H2O <=> D-Galactose + Lactosylceramide (R03618, EC 3.2.1.22). Catalysed by alpha-galactosidase: 133668553, 133674363, 133697174, 133698047, 133698921.
  D-Galactosyl-N-acetyl-D-galactosaminyl-(N-acetylneuraminyl)-D-galactosyl-D-glucosylceramide => N-Acetyl-D-galactosaminyl-(N-acetylneuraminyl)-D-galactosyl-D-glucosylceramide. D-Galactosyl-N-acetyl-D-galactosaminyl-(N-acetylneuraminyl)-D-galactosyl-D-glucosylceramide + H2O <=> N-Acetyl-D-galactosaminyl-(N-acetylneuraminyl)-D-galactosyl-D-glucosylceramide + D-Galactose (R04633, EC 3.2.1.23). Catalysed by beta-galactosidase: 133700491.
  N-Acetyl-D-galactosaminyl-(N-acetylneuraminyl)-D-galactosyl-D-glucosylceramide => GM3. N-Acetyl-D-galactosaminyl-(N-acetylneuraminyl)-D-galactosyl-D-glucosylceramide + H2O <=> GM3 + N-Acetyl-D-galactosamine (R04586, EC 3.2.1.52). Catalysed by hexosaminidase: 133667834, 133696726, 133704778, 133705172, 133706386.
  GA1 => GA2. GA1 + H2O <=> GA2 + D-Galactose (R05112, EC 3.2.1.23). Catalysed by beta-galactosidase: 133700491.
  GA2 => Lactosylceramide. GA2 + H2O <=> Lactosylceramide + N-Acetyl-D-galactosamine (R03492, EC 3.2.1.52). Catalysed by hexosaminidase: 133667834, 133696726, 133704778, 133705172, 133706386.
  D-Glucosylsphingosine => Sphingosine. D-Glucosylsphingosine + H2O <=> D-Glucose + Sphingosine (R13178, EC 3.2.1.45). Catalysed by non-lysosomal glucosylceramidase: 133668558, 133698402, 133701836, 133702357.

This pathway is Sphingolipid metabolism - Populus nigra (Lombardy poplar).
KEGG pathway pnz00600
Class: Metabolism > Lipid metabolism

Modules complete in this genome
  Sphingosine biosynthesis (M00099)
  Sphingosine degradation (M00100)
  Ceramide biosynthesis (M00094)
